Organism: Kushneria marisflavi. Proteins placed by automatic annotation (unreviewed entries).

Sub-pathway: phosphatidylethanolamine from CDP-diacylglycerol
Step 2 of 2: phosphatidylserine decarboxylase (EC 4.1.1.65). Genes: psd (B9H00_14130, A0A240UTF9)
  a 1,2-diacyl-sn-glycero-3-phospho-L-serine + H(+) = a 1,2-diacyl-sn-glycero-3-phosphoethanolamine + CO2 [RHEA:20828]

Pathway: phosphatidylethanolamine biosynthesis (phospholipid metabolism) in Kushneria marisflavi.
